Organism: Rhizobium chutanense. Proteins placed by automatic annotation (unreviewed entries).

Sub-pathway: UMP from uracil
Step 1 of 1: uracil phosphoribosyltransferase (EC 2.4.2.9). Genes: upp (CO666_12365, A0A2A6JDG5)
  UMP + diphosphate = 5-phospho-alpha-D-ribose 1-diphosphate + uracil [RHEA:13017]

Pathway: UMP biosynthesis via salvage pathway (pyrimidine metabolism) in Rhizobium chutanense.
